Valine, leucine and isoleucine degradation - Stegodyphus dumicola
KEGG pathway sdm00280
Organism: Stegodyphus dumicola (Eukaryotes > Animals > other Arthropods > Chelicerates)
Genes are placed on KEGG's reference pathway by orthology. The organism may not use every step.
Class: Metabolism > Amino acid metabolism

## Propanoyl-CoA metabolism, propanoyl-CoA => succinyl-CoA (module M00741, complete in this genome)
1) Propanoyl-CoA => (S)-Methylmalonyl-CoA. ATP + Propanoyl-CoA + HCO3- <=> ADP + Orthophosphate + (S)-Methylmalonyl-CoA (R01859, EC 6.4.1.3). Catalysed by propionyl-CoA carboxylase alpha subunit: 118195613; propionyl-CoA carboxylase beta subunit: LOC118196811 (118196811).
2) (S)-Methylmalonyl-CoA <=> (R)-Methylmalonyl-CoA. (R)-Methylmalonyl-CoA <=> (S)-Methylmalonyl-CoA (R02765, EC 5.1.99.1). Catalysed by methylmalonyl-CoA/ethylmalonyl-CoA epimerase: 118195429.
3) (R)-Methylmalonyl-CoA <=> Succinyl-CoA (R00833, EC 5.4.99.2). Catalysed by methylmalonyl-CoA mutase: 118193909.

## Leucine degradation, leucine => acetoacetate + acetyl-CoA (module M00036, partly present)
1) L-Leucine <=> 4-Methyl-2-oxopentanoate. L-Leucine + 2-Oxoglutarate <=> 4-Methyl-2-oxopentanoate + L-Glutamate (R01090, EC 2.6.1.42). Catalysed by branched-chain amino acid aminotransferase: Bcat (118187927).
2) 4-Methyl-2-oxopentanoate + Enzyme N6-(lipoyl)lysine => [Dihydrolipoyllysine-residue (2-methylpropanoyl)transferase] S-(3-methylbutanoyl)dihydrolipoyllysine. 4-Methyl-2-oxopentanoate + Thiamin diphosphate <=> 3-Methyl-1-hydroxybutyl-ThPP + CO2 (R07601, EC 1.2.4.4). Catalysed by 2-oxoisovalerate dehydrogenase E1 component subunit alpha: BckdhA (118192653); 2-oxoisovalerate dehydrogenase E1 component subunit beta: BckdhB (118193943). Then: 3-Methyl-1-hydroxybutyl-ThPP + Enzyme N6-(lipoyl)lysine <=> [Dihydrolipoyllysine-residue (2-methylpropanoyl)transferase] S-(3-methylbutanoyl)dihydrolipoyllysine + Thiamin diphosphate (R07602, EC 1.2.4.4). Catalysed by 2-oxoisovalerate dehydrogenase E1 component subunit alpha: BckdhA; 2-oxoisovalerate dehydrogenase E1 component subunit beta: BckdhB.
3) [Dihydrolipoyllysine-residue (2-methylpropanoyl)transferase] S-(3-methylbutanoyl)dihydrolipoyllysine => 3-Methylbutanoyl-CoA + Enzyme N6-(dihydrolipoyl)lysine. 3-Methylbutanoyl-CoA + Enzyme N6-(dihydrolipoyl)lysine <=> CoA + [Dihydrolipoyllysine-residue (2-methylpropanoyl)transferase] S-(3-methylbutanoyl)dihydrolipoyllysine (R04097, EC 2.3.1.168). Catalysed by 2-oxoisovalerate dehydrogenase E2 component (dihydrolipoyl transacylase): Dbct (118197215).
4) Enzyme N6-(dihydrolipoyl)lysine => Enzyme N6-(lipoyl)lysine. Enzyme N6-(dihydrolipoyl)lysine + NAD+ <=> Enzyme N6-(lipoyl)lysine + NADH + H+ (R07618, EC 1.8.1.4). Catalysed by dihydrolipoyl dehydrogenase: 118197087.
5) From the product of step 3: 3-Methylbutanoyl-CoA => 3-Methylcrotonyl-CoA. 3-Methylbutanoyl-CoA + FAD <=> 3-Methylcrotonyl-CoA + FADH2 (R04095, EC 1.3.8.4, 1.3.8.7). Catalysed by acyl-CoA dehydrogenase: Mcad (118181676); isovaleryl-CoA dehydrogenase: 118186193.
6) 3-Methylcrotonyl-CoA => 3-Methylglutaconyl-CoA. ATP + 3-Methylcrotonyl-CoA + HCO3- <=> ADP + Orthophosphate + 3-Methylglutaconyl-CoA (R04138, EC 6.4.1.4). Catalysed by 3-methylcrotonyl-CoA carboxylase alpha subunit: Mccc1 (118195714); 3-methylcrotonyl-CoA carboxylase beta subunit: 118183337, Mccc2 (118187756).
7) 3-Methylglutaconyl-CoA <=> (S)-3-Hydroxy-3-methylglutaryl-CoA. (S)-3-Hydroxy-3-methylglutaryl-CoA <=> 3-Methylglutaconyl-CoA + H2O (R02085, EC 4.2.1.18). Catalysed by methylglutaconyl-CoA hydratase: LOC118193069 (118193069).
8) (S)-3-Hydroxy-3-methylglutaryl-CoA => Acetoacetate. Reaction R01360. No gene is listed for this step.

## Further reactions
3-Methyl-2-oxobutanoic acid + Thiamin diphosphate => 2-Methyl-1-hydroxypropyl-ThPP. 3-Methyl-2-oxobutanoic acid + Thiamin diphosphate <=> 2-Methyl-1-hydroxypropyl-ThPP + CO2 (R07599, EC 1.2.4.4). Catalysed by 2-oxoisovalerate dehydrogenase E1 component subunit alpha: BckdhA; 2-oxoisovalerate dehydrogenase E1 component subunit beta: BckdhB.
2-Methyl-1-hydroxypropyl-ThPP + Enzyme N6-(lipoyl)lysine <=> [Dihydrolipoyllysine-residue (2-methylpropanoyl)transferase] S-(2-methylpropanoyl)dihydrolipoyllysine + Thiamin diphosphate (R07600, EC 1.2.4.4). Catalysed by 2-oxoisovalerate dehydrogenase E1 component subunit alpha: BckdhA; 2-oxoisovalerate dehydrogenase E1 component subunit beta: BckdhB.
(S)-3-Methyl-2-oxopentanoic acid + Thiamin diphosphate => 2-Methyl-1-hydroxybutyl-ThPP. (S)-3-Methyl-2-oxopentanoic acid + Thiamin diphosphate <=> 2-Methyl-1-hydroxybutyl-ThPP + CO2 (R07603, EC 1.2.4.4). Catalysed by 2-oxoisovalerate dehydrogenase E1 component subunit alpha: BckdhA; 2-oxoisovalerate dehydrogenase E1 component subunit beta: BckdhB.
Enzyme N6-(lipoyl)lysine + 2-Methyl-1-hydroxybutyl-ThPP => [Dihydrolipoyllysine-residue (2-methylpropanoyl)transferase] S-(2-methylbutanoyl)dihydrolipoyllysine + Thiamin diphosphate. 2-Methyl-1-hydroxybutyl-ThPP + Enzyme N6-(lipoyl)lysine <=> [Dihydrolipoyllysine-residue (2-methylpropanoyl)transferase] S-(2-methylbutanoyl)dihydrolipoyllysine + Thiamin diphosphate (R07604, EC 1.2.4.4). Catalysed by 2-oxoisovalerate dehydrogenase E1 component subunit alpha: BckdhA; 2-oxoisovalerate dehydrogenase E1 component subunit beta: BckdhB.
[Dihydrolipoyllysine-residue (2-methylpropanoyl)transferase] S-(2-methylbutanoyl)dihydrolipoyllysine => (S)-2-Methylbutanoyl-CoA + Enzyme N6-(dihydrolipoyl)lysine. (S)-2-Methylbutanoyl-CoA + Enzyme N6-(dihydrolipoyl)lysine <=> CoA + [Dihydrolipoyllysine-residue (2-methylpropanoyl)transferase] S-(2-methylbutanoyl)dihydrolipoyllysine (R03174, EC 2.3.1.168). Catalysed by 2-oxoisovalerate dehydrogenase E2 component (dihydrolipoyl transacylase): Dbct.
(S)-2-Methylbutanoyl-CoA => 2-Methylbut-2-enoyl-CoA. (S)-2-Methylbutanoyl-CoA + Acceptor <=> 2-Methylbut-2-enoyl-CoA + Reduced acceptor (R03172, EC 1.3.8.1, 1.3.8.7). Catalysed by butyryl-CoA dehydrogenase: 118192139, Arc42 (118194106); acyl-CoA dehydrogenase: Mcad.
2-Methylbut-2-enoyl-CoA => (2S,3S)-3-Hydroxy-2-methylbutanoyl-CoA. (2S,3S)-3-Hydroxy-2-methylbutanoyl-CoA <=> 2-Methylbut-2-enoyl-CoA + H2O (R04204, EC 4.2.1.17). Catalysed by enoyl-CoA hydratase: 118196555; enoyl-CoA hydratase / long-chain 3-hydroxyacyl-CoA dehydrogenase: Mtpalpha (118188550).
(2S,3S)-3-Hydroxy-2-methylbutanoyl-CoA <=> 2-Methylacetoacetyl-CoA. (2S,3S)-3-Hydroxy-2-methylbutanoyl-CoA + NAD+ <=> 2-Methylacetoacetyl-CoA + NADH + H+ (R04203, EC 1.1.1.178, 1.1.1.35). Catalysed by 3-hydroxyacyl-CoA dehydrogenase: 118194392; 3-hydroxyacyl-CoA dehydrogenase / 3-hydroxy-2-methylbutyryl-CoA dehydrogenase: 118193954, 118193955, 118193956, 118183746, 118187370.
2-Methylacetoacetyl-CoA => Propanoyl-CoA + Acetyl-CoA. Propanoyl-CoA + Acetyl-CoA <=> CoA + 2-Methylacetoacetyl-CoA (R00927, EC 2.3.1.16). Catalysed by acetyl-CoA acyltransferase 2: yip2 (118192643); acetyl-CoA acyltransferase: Mtpbeta (118195370).
Acetyl-CoA <=> Acetoacetyl-CoA. 2 Acetyl-CoA <=> CoA + Acetoacetyl-CoA (R00238, EC 2.3.1.16, 2.3.1.9). Catalysed by acetyl-CoA C-acetyltransferase: Acat1 (118189473), 118195526; acetyl-CoA acyltransferase 2: yip2; acetyl-CoA acyltransferase: Mtpbeta.
Acetyl-CoA + Acetoacetyl-CoA => (S)-3-Hydroxy-3-methylglutaryl-CoA. (S)-3-Hydroxy-3-methylglutaryl-CoA + CoA <=> Acetyl-CoA + H2O + Acetoacetyl-CoA (R01978, EC 2.3.3.10). Catalysed by hydroxymethylglutaryl-CoA synthase: Hmgs (118191425), 118196816.
[Dihydrolipoyllysine-residue (2-methylpropanoyl)transferase] S-(2-methylpropanoyl)dihydrolipoyllysine => 2-Methylpropanoyl-CoA + Enzyme N6-(dihydrolipoyl)lysine. 2-Methylpropanoyl-CoA + Enzyme N6-(dihydrolipoyl)lysine <=> CoA + [Dihydrolipoyllysine-residue (2-methylpropanoyl)transferase] S-(2-methylpropanoyl)dihydrolipoyllysine (R02662, EC 2.3.1.168). Catalysed by 2-oxoisovalerate dehydrogenase E2 component (dihydrolipoyl transacylase): Dbct.
2-Methylpropanoyl-CoA => 2-Methylprop-2-enoyl-CoA. 2-Methylpropanoyl-CoA + Acceptor <=> 2-Methylprop-2-enoyl-CoA + Reduced acceptor (R02661, EC 1.3.8.1, 1.3.8.7, 1.3.99.-). Catalysed by butyryl-CoA dehydrogenase: 118192139, Arc42; acyl-CoA dehydrogenase: Mcad; isobutyryl-CoA dehydrogenase: 118200033.
2-Methylprop-2-enoyl-CoA => (S)-3-Hydroxyisobutyryl-CoA. 2-Methylprop-2-enoyl-CoA + H2O <=> (S)-3-Hydroxyisobutyryl-CoA (R04224, EC 4.2.1.17). Catalysed by enoyl-CoA hydratase: 118196555; enoyl-CoA hydratase / long-chain 3-hydroxyacyl-CoA dehydrogenase: Mtpalpha.
(S)-3-Hydroxyisobutyryl-CoA => (S)-3-Hydroxyisobutyrate. (S)-3-Hydroxyisobutyryl-CoA + H2O <=> CoA + (S)-3-Hydroxyisobutyrate (R05064, EC 3.1.2.4). Catalysed by 3-hydroxyisobutyryl-CoA hydrolase: Hibch (118194167).
(S)-3-Hydroxyisobutyrate <=> (S)-Methylmalonate semialdehyde. (S)-3-Hydroxyisobutyrate + NAD+ <=> (S)-Methylmalonate semialdehyde + NADH + H+ (R05066, EC 1.1.1.31). Catalysed by 3-hydroxyisobutyrate dehydrogenase: LOC118189502 (118189502).
(S)-Methylmalonate semialdehyde => Methylmalonate. (S)-Methylmalonate semialdehyde + NAD+ + H2O <=> Methylmalonate + NADH + H+ (R03869, EC 1.2.1.3). Catalysed by aldehyde dehydrogenase (NAD+): Aldh (118180338), 118182038, 118182099, 118197567; aldehyde dehydrogenase family 9 member A1: LOC118198540 (118198540); aldehyde dehydrogenase family 7 member A1: 118184817.
Methylmalonate => (R)-Methylmalonyl-CoA. Methylmalonate + CoA + ATP <=> (R)-Methylmalonyl-CoA + AMP + Diphosphate (R03383, EC 6.2.1.-). Catalysed by malonyl-CoA/methylmalonyl-CoA synthetase: 118184051.
3-Methylcrotonyl-CoA <=> 3-Hydroxyisovaleryl-CoA. 3-Hydroxyisovaleryl-CoA <=> 3-Methylcrotonyl-CoA + H2O (R04137, EC 4.2.1.17). Catalysed by enoyl-CoA hydratase: 118196555; enoyl-CoA hydratase / long-chain 3-hydroxyacyl-CoA dehydrogenase: Mtpalpha.
Acetoacetate <=> Acetoacetyl-CoA. Succinyl-CoA + Acetoacetate <=> Succinate + Acetoacetyl-CoA (R00410, EC 2.8.3.5). Catalysed by 3-oxoacid CoA-transferase: SCOT (118198967).
Acetoacetate => Acetoacetyl-CoA. ATP + Acetoacetate + CoA <=> AMP + Diphosphate + Acetoacetyl-CoA (R01357, EC 6.2.1.16). Catalysed by acetoacetyl-CoA synthetase: 118200426, 118201025, 118201942, 118190353, 118202709, 118180065, 118192183, 118192190, 118192377, 118204618, 118181550, 118194191, 118194267, 118194420, 118183305, 118183306, 118183307, 118183308, 118183476, 118187767.
L-Valine <=> 3-Methyl-2-oxobutanoic acid. L-Valine + 2-Oxoglutarate <=> 3-Methyl-2-oxobutanoic acid + L-Glutamate (R01214, EC 2.6.1.42). Catalysed by branched-chain amino acid aminotransferase: Bcat.
(R)-3-Amino-2-methylpropanoate <=> 2-Methyl-3-oxopropanoate. (R)-3-Amino-2-methylpropanoate + Pyruvate <=> 2-Methyl-3-oxopropanoate + L-Alanine (R02050, EC 2.6.1.40). Catalysed by alanine-glyoxylate transaminase / (R)-3-amino-2-methylpropionate-pyruvate transaminase: 118181588.
2-Methyl-3-oxopropanoate => Propanoyl-CoA. 2-Methyl-3-oxopropanoate + CoA + NAD+ <=> Propanoyl-CoA + CO2 + NADH + H+ (R00922, EC 1.2.1.27). Catalysed by malonate-semialdehyde dehydrogenase (acetylating) / methylmalonate-semialdehyde dehydrogenase: 118201506.
L-Isoleucine <=> (S)-3-Methyl-2-oxopentanoic acid. L-Isoleucine + 2-Oxoglutarate <=> (S)-3-Methyl-2-oxopentanoic acid + L-Glutamate (R02199, EC 2.6.1.42). Catalysed by branched-chain amino acid aminotransferase: Bcat.
L-3-Aminoisobutanoate <=> (S)-Methylmalonate semialdehyde. L-3-Aminoisobutanoate + 2-Oxoglutarate <=> (S)-Methylmalonate semialdehyde + L-Glutamate (R04188, EC 2.6.1.22). Catalysed by 4-aminobutyrate aminotransferase / (S)-3-amino-2-methylpropionate transaminase: Gabat (118190841).

## Modules complete in this genome
Propanoyl-CoA metabolism, propanoyl-CoA => succinyl-CoA (M00741)
